Organism: Ancylobacter pratisalsi. Proteins placed by automatic annotation (unreviewed entries).

Sub-pathway: protoheme from protoporphyrin-IX
Step 1 of 1: protoporphyrin ferrochelatase (EC 4.98.1.1); coproporphyrin ferrochelatase (EC 4.99.1.9). Genes: hemH (G3A50_09785, A0A6P1YLX4)
  heme b + 2 H(+) = protoporphyrin IX + Fe(2+) [RHEA:22584]
  Fe-coproporphyrin III + 2 H(+) = coproporphyrin III + Fe(2+) [RHEA:49572]

Pathway: protoheme biosynthesis (porphyrin-containing compound metabolism) in Ancylobacter pratisalsi.
